L-tryptophan degradation via kynurenine pathway in Betta splendens

Class: Amino-acid degradation. Proteins placed by automatic annotation (unreviewed entries).

Sub-pathway: L-kynurenine from L-tryptophan
Step 1 of 2: tryptophan 2,3-dioxygenase (EC 1.13.11.11). Genes: tdo2a (A0A6P7NLG2)
  L-tryptophan + O2 = N-formyl-L-kynurenine [RHEA:24536]
Step 2 of 2: arylformamidase (EC 3.5.1.9). Genes: afmid (A0A6P7NYR2)
  N-formyl-L-kynurenine + H2O = L-kynurenine + formate + H(+) [RHEA:13009]
